Pathway: Pentose phosphate pathway - Candidatus Reidiella endopervernicosa
KEGG pathway rev00030
Organism: Candidatus Reidiella endopervernicosa (Prokaryotes > Bacteria > other Gammaproteobacteria > Reidiella)
Derived from the reference map by orthology, which does not show that the pathway is active here.
Class: Metabolism > Carbohydrate metabolism

## Pentose phosphate pathway (Pentose phosphate cycle) (module M00004, partly present)
(1) beta-D-Glucose 6-phosphate => D-Glucono-1,5-lactone 6-phosphate. Reaction R02736 or R10907. No gene is listed for this step.
(2) D-Glucono-1,5-lactone 6-phosphate => 6-Phospho-D-gluconate. D-Glucono-1,5-lactone 6-phosphate + H2O <=> 6-Phospho-D-gluconate (R02035, EC 3.1.1.31). Catalysed by 6-phosphogluconolactonase: pgl (HUE57_06230).
(3) 6-Phospho-D-gluconate => D-Ribulose 5-phosphate. 6-Phospho-D-gluconate + NADP+ <=> D-Ribulose 5-phosphate + CO2 + NADPH + H+ (R01528, EC 1.1.1.44). Catalysed by 6-phosphogluconate dehydrogenase: gnd (HUE57_08030). Alternatively: 6-Phospho-D-gluconate + NAD+ <=> D-Ribulose 5-phosphate + CO2 + NADH + H+ (R10221, EC 1.1.1.343). Catalysed by 6-phosphogluconate dehydrogenase: gnd.
(4) D-Ribulose 5-phosphate <=> D-Xylulose 5-phosphate (R01529, EC 5.1.3.1). Catalysed by ribulose-phosphate 3-epimerase: rpe (HUE57_18475).
(5) From the product of step 3: D-Ribulose 5-phosphate <=> D-Ribose 5-phosphate. D-Ribose 5-phosphate <=> D-Ribulose 5-phosphate (R01056, EC 5.3.1.6). Catalysed by ribose 5-phosphate isomerase A: rpiA (HUE57_05975).
(6) D-Ribose 5-phosphate + D-Xylulose 5-phosphate <=> Sedoheptulose 7-phosphate + D-Glyceraldehyde 3-phosphate. Sedoheptulose 7-phosphate + D-Glyceraldehyde 3-phosphate <=> D-Ribose 5-phosphate + D-Xylulose 5-phosphate (R01641, EC 2.2.1.1). Catalysed by transketolase: tkt (HUE57_00180).
(7) Sedoheptulose 7-phosphate + D-Glyceraldehyde 3-phosphate <=> D-Erythrose 4-phosphate + D-Fructose 6-phosphate. Reaction R08575. No gene is listed for this step.
(8) D-Erythrose 4-phosphate + D-Xylulose 5-phosphate <=> D-Fructose 6-phosphate + D-Glyceraldehyde 3-phosphate. D-Fructose 6-phosphate + D-Glyceraldehyde 3-phosphate <=> D-Erythrose 4-phosphate + D-Xylulose 5-phosphate (R01067, EC 2.2.1.1). Catalysed by transketolase: tkt.
(9) D-Fructose 6-phosphate <=> alpha-D-Glucose 6-phosphate. alpha-D-Glucose 6-phosphate <=> D-Fructose 6-phosphate (R13199, EC 5.3.1.9). Catalysed by glucose-6-phosphate isomerase: pgi (HUE57_08040).
(10) alpha-D-Glucose 6-phosphate <=> beta-D-Glucose 6-phosphate (R02739, EC 5.3.1.9). Catalysed by glucose-6-phosphate isomerase: pgi.

## Formaldehyde assimilation, ribulose monophosphate pathway (module M00345, partly present)
(1) D-Ribulose 5-phosphate + Formaldehyde <=> D-arabino-Hex-3-ulose 6-phosphate. Reaction R05338. No gene is listed for this step.
(2) D-arabino-Hex-3-ulose 6-phosphate <=> D-Fructose 6-phosphate. Reaction R05339. No gene is listed for this step.
(3) D-Fructose 6-phosphate => D-Fructose 1,6-bisphosphate. ATP + D-Fructose 6-phosphate <=> ADP + D-Fructose 1,6-bisphosphate (R00756, EC 2.7.1.11). Catalysed by ATP-dependent phosphofructokinase / diphosphate-dependent phosphofructokinase: HUE57_17995.
(4) D-Fructose 1,6-bisphosphate <=> D-Glyceraldehyde 3-phosphate. D-Fructose 1,6-bisphosphate <=> Glycerone phosphate + D-Glyceraldehyde 3-phosphate (R01068, EC 4.1.2.13). Catalysed by fructose-bisphosphate aldolase, class II: HUE57_00160, HUE57_04370.

## Further reactions
  D-Ribose 5-phosphate <=> 5-Phospho-alpha-D-ribose 1-diphosphate. ATP + D-Ribose 5-phosphate <=> AMP + 5-Phospho-alpha-D-ribose 1-diphosphate (R01049, EC 2.7.6.1). Catalysed by ribose-phosphate pyrophosphokinase: HUE57_06655.
  D-Fructose 6-phosphate <=> D-Fructose 1,6-bisphosphate. Diphosphate + D-Fructose 6-phosphate <=> Orthophosphate + D-Fructose 1,6-bisphosphate (R00764, EC 2.7.1.90). Catalysed by ATP-dependent phosphofructokinase / diphosphate-dependent phosphofructokinase: HUE57_17995.
  alpha-D-Glucose 6-phosphate <=> beta-D-Fructose 6-phosphate (R02740, EC 5.3.1.9). Catalysed by glucose-6-phosphate isomerase: pgi.
  alpha-D-Ribose 1-phosphate <=> D-Ribose 5-phosphate (R01057, EC 5.4.2.2). Catalysed by phosphoglucomutase: HUE57_13090; phosphomannomutase / phosphoglucomutase: HUE57_05390.

## Modules complete in this genome
  PRPP biosynthesis, ribose-5P => PRPP (M00005)
